Gluconeogenesis in Pseudohaemophilus paraphrohaemolyticus

Class: Carbohydrate biosynthesis. Proteins placed by automatic annotation (unreviewed entries).

Member: glucose-6-phosphate isomerase (EC 5.3.1.9). Genes: pgi (DPV92_05190, A0A369ZSF1)
  alpha-D-glucose 6-phosphate = beta-D-fructose 6-phosphate [RHEA:11816]
Member: triose-phosphate isomerase (EC 5.3.1.1). Genes: tpiA (DPV92_09310, A0A369ZQF1)
  D-glyceraldehyde 3-phosphate = dihydroxyacetone phosphate [RHEA:18585]
Member: phosphoenolpyruvate carboxykinase (ATP) (EC 4.1.1.49). Genes: pckA (DPV92_02220, A0A369ZR84)
  oxaloacetate + ATP = phosphoenolpyruvate + ADP + CO2 [RHEA:18617]
